EMBL GEMs Citreimonas salinaria DSM 26880: Membrane Lipid Metabolism
Organism: Citreimonas salinaria DSM 26880
56 reactions and 37 genes.
The model file names no subsystems; reactions are grouped by the subsystem or pathway that their identifiers have in BiGG, VMH, KEGG or MetaCyc, so a group may be only a fragment of its pathway.

reaction | equation | compartment | EC | gene rule | PMID
ACOAD1f: Acyl-CoA dehydrogenase (butanoyl-CoA) | Butanoyl-CoA + Flavin adenine dinucleotide oxidized <-> Crotonoyl-CoA + Flavin adenine dinucleotide reduced | cytosol | 1.3.99.3 | WP_089880671.1 or WP_089880674.1 or WP_089882154.1 or WP_089883511.1 or WP_089883513.1 or WP_089883557.1 | -
ECOAH1: 3-hydroxyacyl-CoA dehydratase (3-hydroxybutanoyl-CoA) | (S)-3-Hydroxybutanoyl-CoA <-> Crotonoyl-CoA + H2O | cytosol | 4.2.1.55 | WP_089877362.1 or WP_089879446.1 or WP_089880887.1 or WP_089883594.1 or WP_089884070.1 | -
ACOAD2f: Acyl-CoA dehydrogenase (hexanoyl-CoA) | Flavin adenine dinucleotide oxidized + Hexanoyl-CoA (n-C6:0CoA) <-> Flavin adenine dinucleotide reduced + Trans-Hex-2-enoyl-CoA | cytosol | 1.3.99.3 | WP_089880671.1 or WP_089880674.1 or WP_089882154.1 or WP_089883511.1 or WP_089883513.1 or WP_089883557.1 | -
ECOAH2: 3-hydroxyacyl-CoA dehydratase (3-hydroxyhexanoyl-CoA) | (S)-3-Hydroxyhexanoyl-CoA <-> H2O + Trans-Hex-2-enoyl-CoA | cytosol | 4.2.1.74 | WP_089877362.1 or WP_089879446.1 or WP_089880887.1 or WP_089884043.1 or WP_089884070.1 | -
ACOAD3f: Acyl-CoA dehydrogenase (octanoyl-CoA) | Flavin adenine dinucleotide oxidized + Octanoyl-CoA (n-C8:0CoA) <-> Flavin adenine dinucleotide reduced + Trans-Oct-2-enoyl-CoA | cytosol | 1.3.99.3 | WP_089880671.1 or WP_089882154.1 or WP_089883511.1 or WP_089883513.1 or WP_089883557.1 | -
ECOAH3: 3-hydroxyacyl-CoA dehydratase (3-hydroxyoctanoyl-CoA) | (S)-3-Hydroxyoctanoyl-CoA <-> H2O + Trans-Oct-2-enoyl-CoA | cytosol | 4.2.1.74 | WP_089877362.1 or WP_089879446.1 or WP_089880887.1 or WP_089884043.1 or WP_089884070.1 | -
ACOAD5f: Acyl-CoA dehydrogenase (dodecanoyl-CoA) | Dodecanoyl-CoA (n-C12:0CoA) + Flavin adenine dinucleotide oxidized -> Trans-Dodec-2-enoyl-CoA + Flavin adenine dinucleotide reduced | cytosol | 1.3.99.3 | WP_089880671.1 or WP_089882154.1 or WP_089883511.1 or WP_089883513.1 or WP_089883557.1 | -
ECOAH5: 3-hydroxyacyl-CoA dehydratase (3-hydroxydodecanoyl-CoA) | (S)-3-Hydroxydodecanoyl-CoA <-> Trans-Dodec-2-enoyl-CoA + H2O | cytosol | 4.2.1.74 | WP_089877362.1 or WP_089879446.1 or WP_089880887.1 or WP_089884070.1 | -
ACOAD6f: Acyl-CoA dehydrogenase (tetradecanoyl-CoA) | Flavin adenine dinucleotide oxidized + Tetradecanoyl-CoA (n-C14:0CoA) <-> Flavin adenine dinucleotide reduced + Trans-Tetradec-2-enoyl-CoA | cytosol | 1.3.99.3 | WP_089880671.1 or WP_089882154.1 or WP_089883511.1 or WP_089883513.1 or WP_089883557.1 | -
CTECOAI6: 3-cis-2-trans-enoyl-CoA isomerase | Tetradecenoyl-CoA (n-C14:1CoA) <-> Trans-Tetradec-2-enoyl-CoA | cytosol | 5.3.3.8 | WP_089879446.1 or WP_089880887.1 or WP_089882188.1 or WP_089884070.1 | -
ECOAH6: 3-hydroxyacyl-CoA dehydratase (3-hydroxytetradecanoyl-CoA) | (S)-3-Hydroxytetradecanoyl-CoA <-> H2O + Trans-Tetradec-2-enoyl-CoA | cytosol | 4.2.1.74 | WP_089877362.1 or WP_089879446.1 or WP_089880887.1 or WP_089884043.1 or WP_089884070.1 | -
ACOAD8f: Acyl-CoA dehydrogenase (octadecanoyl-CoA) | Flavin adenine dinucleotide oxidized + Stearoyl-CoA (n-C18:0CoA) <-> Flavin adenine dinucleotide reduced + Trans-Octadec-2-enoyl-CoA | cytosol | - | WP_089880671.1 or WP_089882154.1 or WP_089883511.1 or WP_089883513.1 or WP_089883557.1 | -
CTECOAI8: 3-cis-2-trans-enoyl-CoA isomerase | Octadecenoyl-CoA (n-C18:1CoA) <-> Trans-Octadec-2-enoyl-CoA | cytosol | 5.3.3.8 | WP_089879446.1 or WP_089880887.1 or WP_089882188.1 or WP_089884070.1 | -
ECOAH8: 3-hydroxyacyl-CoA dehydratase (3-hydroxyoctadecanoyl-CoA) | (S)-3-Hydroxyoctadecanoyl-CoA <-> H2O + Trans-Octadec-2-enoyl-CoA | cytosol | 4.2.1.134 | WP_089879446.1 or WP_089880887.1 or WP_089884070.1 | -
CTECOAI7: 3-cis-2-trans-enoyl-CoA isomerase | Hexadecenoyl-CoA (n-C16:1CoA) <-> Trans-Hexadec-2-enoyl-CoA | cytosol | 5.3.3.8 | WP_089879446.1 or WP_089880887.1 or WP_089882188.1 or WP_089884070.1 | -
ACOAD7f: Acyl-CoA dehydrogenase (hexadecanoyl-CoA) | Flavin adenine dinucleotide oxidized + Palmitoyl-CoA (n-C16:0CoA) <-> Flavin adenine dinucleotide reduced + Trans-Hexadec-2-enoyl-CoA | cytosol | 1.3.99.3 | WP_089880671.1 or WP_089882154.1 or WP_089883511.1 or WP_089883513.1 or WP_089883557.1 | -
ECOAH7: 3-hydroxyacyl-CoA dehydratase (3-hydroxyhexadecanoyl-CoA) | (S)-3-Hydroxyhexadecanoyl-CoA <-> H2O + Trans-Hexadec-2-enoyl-CoA | cytosol | 4.2.1.74 | WP_089877362.1 or WP_089879446.1 or WP_089880887.1 or WP_089884043.1 or WP_089884070.1 | -
ACACT1r: Acetyl-CoA C-acetyltransferase | 2 Acetyl-CoA <-> Acetoacetyl-CoA + Coenzyme A | cytosol | 2.3.1.9 | WP_089877886.1 or WP_089880680.1 or WP_089881143.1 or WP_089883509.1 | -
HACD1: 3-hydroxyacyl-CoA dehydrogenase (acetoacetyl-CoA) | Acetoacetyl-CoA + H+ + Nicotinamide adenine dinucleotide - reduced <-> (S)-3-Hydroxybutanoyl-CoA + Nicotinamide adenine dinucleotide | cytosol | 1.1.1.35 | WP_089881011.1 | -
HACD1i: 3-hydroxyacyl-CoA dehydrogenase (acetoacetyl-CoA) | (S)-3-Hydroxybutanoyl-CoA + Nicotinamide adenine dinucleotide -> Acetoacetyl-CoA + H+ + Nicotinamide adenine dinucleotide - reduced | cytosol | 1.1.1.35 | WP_089882188.1 or WP_089883594.1 or WP_089884066.1 | -
KAT1: 3-ketoacyl-CoA thiolase | Acetoacetyl-CoA + Coenzyme A -> 2 Acetyl-CoA | cytosol | 2.3.1.9 | WP_089881400.1 | -
ACACT2r: Acetyl-CoA C-acyltransferase (butanoyl-CoA) (r) | Acetyl-CoA + Butanoyl-CoA <-> 3-Oxohexanoyl-CoA + Coenzyme A | cytosol | 2.3.1.9 | WP_089880680.1 or WP_089881143.1 | -
HACD2: 3-hydroxyacyl-CoA dehydrogenase (3-oxohexanoyl-CoA) | 3-Oxohexanoyl-CoA + H+ + Nicotinamide adenine dinucleotide - reduced <-> (S)-3-Hydroxyhexanoyl-CoA + Nicotinamide adenine dinucleotide | cytosol | 1.1.1.35 | WP_089881011.1 | -
HACD2i: 3-hydroxyacyl-CoA dehydrogenase (3-oxohexanoyl-CoA) | (S)-3-Hydroxyhexanoyl-CoA + Nicotinamide adenine dinucleotide -> 3-Oxohexanoyl-CoA + H+ + Nicotinamide adenine dinucleotide - reduced | cytosol | 1.1.1.35 | WP_089882188.1 or WP_089884066.1 | -
ACACT3r: Acetyl-CoA C-acyltransferase (hexanoyl-CoA) (r) | Acetyl-CoA + Hexanoyl-CoA (n-C6:0CoA) <-> 3-Oxooctanoyl-CoA + Coenzyme A | cytosol | 2.3.1.9 | WP_089880680.1 | -
HACD3: 3-hydroxyacyl-CoA dehydrogenase (3-oxooctanoyl-CoA) | 3-Oxooctanoyl-CoA + H+ + Nicotinamide adenine dinucleotide - reduced <-> (S)-3-Hydroxyoctanoyl-CoA + Nicotinamide adenine dinucleotide | cytosol | 1.1.1.35 | WP_089881011.1 | -
HACD3i: 3-hydroxyacyl-CoA dehydrogenase (3-oxooctanoyl-CoA) | (S)-3-Hydroxyoctanoyl-CoA + Nicotinamide adenine dinucleotide -> 3-Oxooctanoyl-CoA + H+ + Nicotinamide adenine dinucleotide - reduced | cytosol | 1.1.1.35 | WP_089882188.1 or WP_089884066.1 | -
ACACT4r: Acetyl-CoA C-acyltransferase (octanoyl-CoA) (r) | Acetyl-CoA + Octanoyl-CoA (n-C8:0CoA) <-> 3-Oxodecanoyl-CoA + Coenzyme A | cytosol | 2.3.1.9 | WP_089880680.1 | -
HACD4: 3-hydroxyacyl-CoA dehydrogenase (3-oxodecanoyl-CoA) | 3-Oxodecanoyl-CoA + H+ + Nicotinamide adenine dinucleotide - reduced <-> (S)-3-Hydroxydecanoyl-CoA + Nicotinamide adenine dinucleotide | cytosol | 1.1.1.35 | WP_089881011.1 | -
ECOAH4: 3-hydroxyacyl-CoA dehydratase (3-hydroxydecanoyl-CoA) | (S)-3-Hydroxydecanoyl-CoA <-> Trans-Dec-2-enoyl-CoA + H2O | cytosol | 4.2.1.74 | WP_089877362.1 or WP_089879446.1 or WP_089880887.1 or WP_089884043.1 or WP_089884070.1 | -
ACOAD4f: Acyl-CoA dehydrogenase (decanoyl-CoA) | Decanoyl-CoA (n-C10:0CoA) + Flavin adenine dinucleotide oxidized <-> Trans-Dec-2-enoyl-CoA + Flavin adenine dinucleotide reduced | cytosol | 1.3.99.3 | WP_089880671.1 or WP_089882154.1 or WP_089883511.1 or WP_089883513.1 or WP_089883557.1 | -
HACD4i: 3-hydroxyacyl-CoA dehydrogenase (3-oxodecanoyl-CoA) | (S)-3-Hydroxydecanoyl-CoA + Nicotinamide adenine dinucleotide -> 3-Oxodecanoyl-CoA + H+ + Nicotinamide adenine dinucleotide - reduced | cytosol | 1.1.1.35 | WP_089882188.1 or WP_089884066.1 | -
ACACT6r: Acetyl-CoA C-acyltransferase (dodecanoyl-CoA) (r) | Acetyl-CoA + Dodecanoyl-CoA (n-C12:0CoA) <-> 3-Oxotetradecanoyl-CoA + Coenzyme A | cytosol | 2.3.1.9 | WP_089880680.1 | -
HACD6: 3-hydroxyacyl-CoA dehydrogenase (3-oxotetradecanoyl-CoA) | 3-Oxotetradecanoyl-CoA + H+ + Nicotinamide adenine dinucleotide - reduced <-> (S)-3-Hydroxytetradecanoyl-CoA + Nicotinamide adenine dinucleotide | cytosol | 1.1.1.35 | WP_089881011.1 | -
HACD6i: 3-hydroxyacyl-CoA dehydrogenase (3-oxotetradecanoyl-CoA) | (S)-3-Hydroxytetradecanoyl-CoA + Nicotinamide adenine dinucleotide -> 3-Oxotetradecanoyl-CoA + H+ + Nicotinamide adenine dinucleotide - reduced | cytosol | 1.1.1.35 | WP_089882188.1 or WP_089884066.1 | -
ACACT7r: Acetyl-CoA C-acyltransferase (tetradecanoyl-CoA) (r) | Acetyl-CoA + Tetradecanoyl-CoA (n-C14:0CoA) <-> 3-Oxohexadecanoyl-CoA + Coenzyme A | cytosol | 2.3.1.9 | WP_089880680.1 | -
HACD7: 3-hydroxyacyl-CoA dehydrogenase (3-oxohexadecanoyl-CoA) | 3-Oxohexadecanoyl-CoA + H+ + Nicotinamide adenine dinucleotide - reduced <-> (S)-3-Hydroxyhexadecanoyl-CoA + Nicotinamide adenine dinucleotide | cytosol | 1.1.1.35 | WP_089881011.1 | -
HACD7i: 3-hydroxyacyl-CoA dehydrogenase (3-oxohexadecanoyl-CoA) | (S)-3-Hydroxyhexadecanoyl-CoA + Nicotinamide adenine dinucleotide -> 3-Oxohexadecanoyl-CoA + H+ + Nicotinamide adenine dinucleotide - reduced | cytosol | 1.1.1.35 | WP_089882188.1 or WP_089884066.1 | -
ACACT8r: Acetyl-CoA acyltransferase (hexadecanoyl-CoA), (r) | 3-Oxooctadecanoyl-CoA + Coenzyme A <-> Acetyl-CoA + Palmitoyl-CoA (n-C16:0CoA) | cytosol | - | WP_089880680.1 | -
ACCOAC: Acetyl-CoA carboxylase | Acetyl-CoA + ATP + Bicarbonate -> ADP + H+ + Malonyl-CoA + Phosphate | cytosol | 6.4.1.2 | WP_089881422.1 and WP_089883186.1 and WP_089883188.1 and WP_089883976.1 | -
MCOATA: Malonyl-CoA-ACP transacylase | Acyl carrier protein + Malonyl-CoA <-> Coenzyme A + Malonyl-[acyl-carrier protein] | cytosol | 2.3.1.86 | WP_089880192.1 or (WP_089880186.1 and WP_089880192.1) | -
C120SN: Fatty acid biosynthesis (n-C12:0) | Acetoacetyl-ACP + 14 H+ + 4 Malonyl-[acyl-carrier protein] + 10 Nicotinamide adenine dinucleotide phosphate - reduced -> 4 Acyl carrier protein + 4 CO2 + Dodecanoyl-ACP (n-C12:0ACP) + 5 H2O + 10 Nicotinamide adenine dinucleotide phosphate | cytosol | - | (WP_089879086.1 and WP_089880189.1 and WP_089880782.1 and WP_089882688.1) or (WP_089880189.1 and WP_089880782.1 and WP_089882688.1 and WP_089882694.1) | -
ACOATA: Acetyl-CoA ACP transacylase | Acyl carrier protein + Acetyl-CoA <-> Acetyl-ACP + Coenzyme A | cytosol | 2.3.1.86 | WP_089879086.1 or WP_089881885.1 or WP_089882694.1 or WP_089883799.1 or (WP_089880186.1 and WP_089883799.1) | -
KAS14: Beta-ketoacyl-ACP synthase | Acetyl-ACP + H+ + Malonyl-[acyl-carrier protein] -> Acyl carrier protein + Acetoacetyl-ACP + CO2 | cytosol | 2.3.1.86 | WP_089879086.1 or WP_089881885.1 or WP_089882115.1 or WP_089882694.1 or WP_089883799.1 or (WP_089882115.1 and WP_089883799.1) | -
C140SN: Fatty acid biosynthesis (n-C14:0) | Acetoacetyl-ACP + 17 H+ + 5 Malonyl-[acyl-carrier protein] + 12 Nicotinamide adenine dinucleotide phosphate - reduced -> 5 Acyl carrier protein + 5 CO2 + 6 H2O + Myristoyl-ACP (n-C14:0ACP) + 12 Nicotinamide adenine dinucleotide phosphate | cytosol | - | (WP_089879086.1 and WP_089880189.1 and WP_089880782.1 and WP_089882688.1) or (WP_089880189.1 and WP_089880782.1 and WP_089882688.1 and WP_089882694.1) | -
C160SN: Fatty acid biosynthesis (n-C16:0) | Acetoacetyl-ACP + 20 H+ + 6 Malonyl-[acyl-carrier protein] + 14 Nicotinamide adenine dinucleotide phosphate - reduced -> 6 Acyl carrier protein + 6 CO2 + 7 H2O + 14 Nicotinamide adenine dinucleotide phosphate + Palmitoyl-ACP (n-C16:0ACP) | cytosol | - | (WP_089879086.1 and WP_089880189.1 and WP_089880782.1 and WP_089882688.1) or (WP_089880189.1 and WP_089880782.1 and WP_089882688.1 and WP_089882694.1) | -
KAS16: 3-hydroxy-myristoyl-ACP synthesis | Dodecanoyl-ACP (n-C12:0ACP) + 2 H+ + Malonyl-[acyl-carrier protein] + Nicotinamide adenine dinucleotide phosphate - reduced -> (R)-3-Hydroxytetradecanoyl-[acyl-carrier protein] + Acyl carrier protein + CO2 + Nicotinamide adenine dinucleotide phosphate | cytosol | - | (WP_089879086.1 and WP_089880189.1) or (WP_089880189.1 and WP_089882694.1) or (WP_089881140.1 and WP_089882115.1 and WP_089883799.1) or (WP_089882115.1 and WP_089883799.1 and WP_089884280.1) | -
KAS15: Beta-ketoacyl-ACP synthase (2) | Acetyl-CoA + H+ + Malonyl-[acyl-carrier protein] -> Acetoacetyl-ACP + CO2 + Coenzyme A | cytosol | 2.3.1.180 | WP_089879086.1 or WP_089881885.1 or WP_089883799.1 or (WP_089882115.1 and WP_089883799.1) | -
MACPD: Malonyl-ACP decarboxylase | H+ + Malonyl-[acyl-carrier protein] -> Acetyl-ACP + CO2 | cytosol | 4.1.1.87 | WP_089879086.1 or WP_089881885.1 or WP_089882115.1 or WP_089882694.1 or WP_089883799.1 | -
ACACT5r: Acetyl-CoA C-acyltransferase (decanoyl-CoA) (r) | 3-Oxododecanoyl-CoA + Coenzyme A -> Acetyl-CoA + Decanoyl-CoA (n-C10:0CoA) | cytosol | 2.3.1.9 | WP_089880680.1 | -
CDAPPA_EC: CDP-Diacylglycerol pyrophostatase (Ecoli) | H2O + 0.02 CDPdiacylglycerol (E coli) -> CMP + 2 H+ + 0.02 Phosphatidate (E.coli) | cytosol | - | - | -
DASYN_EC: CDP-Diacylglycerol synthetase (Ecoli) | CTP + H+ + 0.02 Phosphatidate (E.coli) <-> Diphosphate + 0.02 CDPdiacylglycerol (E coli) | cytosol | - | WP_089879570.1 | -
HACD5: 3-hydroxyacyl-CoA dehydrogenase (3-oxododecanoyl-CoA) | 3-Oxododecanoyl-CoA + H+ + Nicotinamide adenine dinucleotide - reduced <-> (S)-3-Hydroxydodecanoyl-CoA + Nicotinamide adenine dinucleotide | cytosol | 1.1.1.35 | WP_089881011.1 | -
HACD5i: 3-hydroxyacyl-CoA dehydrogenase (3-oxododecanoyl-CoA) | (S)-3-Hydroxydodecanoyl-CoA + Nicotinamide adenine dinucleotide -> 3-Oxododecanoyl-CoA + H+ + Nicotinamide adenine dinucleotide - reduced | cytosol | 1.1.1.35 | WP_089882188.1 or WP_089884066.1 | -
HACD8: 3-hydroxyacyl-CoA dehydrogenase (3-oxooctadecanoyl-CoA), peroxisomal | 3-Oxooctadecanoyl-CoA + H+ + Nicotinamide adenine dinucleotide - reduced <-> (S)-3-Hydroxyoctadecanoyl-CoA + Nicotinamide adenine dinucleotide | cytosol | 1.1.1.35 | WP_089881011.1 | -
HACD8i: 3-hydroxyacyl-CoA dehydrogenase (3-oxooctadecanoyl-CoA) | (S)-3-Hydroxyoctadecanoyl-CoA + Nicotinamide adenine dinucleotide -> 3-Oxooctadecanoyl-CoA + H+ + Nicotinamide adenine dinucleotide - reduced | cytosol | 1.1.1.35 | WP_089882188.1 | -

Genes: WP_089877886.1, WP_089880680.1, WP_089881143.1, WP_089883509.1, WP_089881422.1, WP_089883186.1, WP_089883188.1, WP_089883976.1, WP_089880671.1, WP_089880674.1, WP_089882154.1, WP_089883511.1, WP_089883513.1, WP_089883557.1, WP_089879086.1, WP_089881885.1, WP_089882694.1, WP_089883799.1, WP_089880186.1, WP_089880189.1, WP_089880782.1, WP_089882688.1, WP_089879446.1, WP_089880887.1, WP_089882188.1, WP_089884070.1, WP_089879570.1, WP_089877362.1, WP_089883594.1, WP_089884043.1, WP_089881011.1, WP_089884066.1, WP_089882115.1, WP_089881140.1, WP_089884280.1, WP_089881400.1, WP_089880192.1